Nicotinate and nicotinamide metabolism in Psychrobacter glaciei
Subsystem of Psychrobacter_glaciei_A18_bc62_testmultiplegenomes (TheMEMOLab/SalmonMicrobialGenomeAtlas_SMGA), a genome-scale metabolic model of Psychrobacter glaciei. It holds 15 reactions and 19 genes.
The model file names no subsystems; reactions are grouped by the subsystem or pathway that their identifiers have in BiGG, VMH, KEGG or MetaCyc, so a group may be only a fragment of its pathway.

1. NAD plus phosphohydrolase, EC 3.6.1.22, 3.6.1.9
   H2O + NAD+ -> 2 H+ + AMP + NMN  (cytosol)
   Genes: Psychrobacter_glaciei_A18_bc62__testmultiplegenomes.RAST.CDS.717

2. ATP nicotinamide nucleotide adenylyltransferase, EC 2.7.7.1, 2.7.7.18
   ATP + NMN -> Diphosphate + NAD+  (cytosol)
   Genes: Psychrobacter_glaciei_A18_bc62__testmultiplegenomes.RAST.CDS.217 or Psychrobacter_glaciei_A18_bc62__testmultiplegenomes.RAST.CDS.61 or Psychrobacter_glaciei_A18_bc62__testmultiplegenomes.RAST.CDS.2427

3. nicotinamide D ribonucleotide diphosphate phospho alpha D ribosyltransferase, EC 2.4.2.12
   Diphosphate + NMN <-> 5-Phospho-alpha-D-ribose 1-diphosphate + Nicotinamide  (cytosol)
   Genes: Psychrobacter_glaciei_A18_bc62__testmultiplegenomes.RAST.CDS.59

4. Nicotinate D ribonucleotide diphosphate phosphoribosyltransferase, EC 2.4.2.11
   Diphosphate + Nicotinate D-ribonucleotide <-> 5-Phospho-alpha-D-ribose 1-diphosphate + Nicotinate  (cytosol)
   Genes: Psychrobacter_glaciei_A18_bc62__testmultiplegenomes.RAST.CDS.931

5. nicotinic acid mononucleotide pyrophosphorylase, EC 2.4.2.11, 6.3.4.21
   ATP + H2O + 5-Phospho-alpha-D-ribose 1-diphosphate + Nicotinate -> H+ + ADP + Phosphate + Diphosphate + Nicotinate D-ribonucleotide  (cytosol)
   Genes: Psychrobacter_glaciei_A18_bc62__testmultiplegenomes.RAST.CDS.931

6. ATP nicotinamide nucleotide adenylyltransferase, EC 2.7.7.1, 2.7.7.18
   ATP + Nicotinate D-ribonucleotide <-> Diphosphate + Deamino-NAD+  (cytosol)
   Genes: Psychrobacter_glaciei_A18_bc62__testmultiplegenomes.RAST.CDS.2427

7. deamido NAD plus ammonia ligase AMP forming, EC 6.3.1.5, 6.3.5.1
   ATP + Ammonium + Deamino-NAD+ -> 2 H+ + Diphosphate + AMP + NAD+  (cytosol)
   Genes: Psychrobacter_glaciei_A18_bc62__testmultiplegenomes.RAST.CDS.2328

8. Nicotinate D ribonucleotide phosphohydrolase, EC 3.1.3.5
   H2O + Nicotinate D-ribonucleotide -> Phosphate + Nicotinate D-ribonucleoside  (cytosol)
   Genes: Psychrobacter_glaciei_A18_bc62__testmultiplegenomes.RAST.CDS.1849 or Psychrobacter_glaciei_A18_bc62__testmultiplegenomes.RAST.CDS.2999 or Psychrobacter_glaciei_A18_bc62__testmultiplegenomes.RAST.CDS.2497

9. Nicotinate nucleotide pyrophosphate phosphoribosyltransferase carboxylating, EC 2.4.2.19
   H+ + 5-Phospho-alpha-D-ribose 1-diphosphate + Quinolinate -> Diphosphate + CO2 + Nicotinate D-ribonucleotide  (cytosol)
   Genes: Psychrobacter_glaciei_A18_bc62__testmultiplegenomes.RAST.CDS.1894

10. Nicotinamide ribonucleotide phosphohydrolase, EC 3.1.3.5
   H2O + NMN -> Phosphate + N Ribosylnicotinamide  (cytosol)
   Genes: Psychrobacter_glaciei_A18_bc62__testmultiplegenomes.RAST.CDS.2999 or Psychrobacter_glaciei_A18_bc62__testmultiplegenomes.RAST.CDS.1849

11. ATP N ribosylnicotinamide 5 phosphotransferase, EC 2.7.1.22
   ATP + N Ribosylnicotinamide -> H+ + ADP + NMN  (cytosol)
   Genes: Psychrobacter_glaciei_A18_bc62__testmultiplegenomes.RAST.CDS.217 or Psychrobacter_glaciei_A18_bc62__testmultiplegenomes.RAST.CDS.1043

12. ATP NAD plus 2 phosphotransferase, EC 2.7.1.23
   ATP + NAD+ <-> H+ + ADP + NADP+  (cytosol)
   Genes: Psychrobacter_glaciei_A18_bc62__testmultiplegenomes.RAST.CDS.1710

13. NADPH NAD plus oxidoreductase, EC 1.6.1.1, 1.6.1.2, 1.6.1.3
   NAD+ + NADPH -> NADH + NADP+  (cytosol)
   Genes: Psychrobacter_glaciei_A18_bc62__testmultiplegenomes.RAST.CDS.1971 or Psychrobacter_glaciei_A18_bc62__testmultiplegenomes.RAST.CDS.820 or Psychrobacter_glaciei_A18_bc62__testmultiplegenomes.RAST.CDS.1972 or Psychrobacter_glaciei_A18_bc62__testmultiplegenomes.RAST.CDS.1970

14. L aspartate oxygen oxidoreductase, EC 1.4.3.16
   O2 + L-Aspartate -> H+ + Hydrogen peroxide + Iminoaspartate  (cytosol)
   Genes: Psychrobacter_glaciei_A18_bc62__testmultiplegenomes.RAST.CDS.1897

15. glycerone phosphate iminosuccinate alkyltransferase cyclizing, EC 2.5.1.72
   Iminoaspartate + Dihydroxyacetone phosphate -> 2 H2O + Phosphate + Quinolinate  (cytosol)
   Genes: Psychrobacter_glaciei_A18_bc62__testmultiplegenomes.RAST.CDS.1896

Genes: Psychrobacter_glaciei_A18_bc62__testmultiplegenomes.RAST.CDS.717, Psychrobacter_glaciei_A18_bc62__testmultiplegenomes.RAST.CDS.1710, Psychrobacter_glaciei_A18_bc62__testmultiplegenomes.RAST.CDS.1971, Psychrobacter_glaciei_A18_bc62__testmultiplegenomes.RAST.CDS.820, Psychrobacter_glaciei_A18_bc62__testmultiplegenomes.RAST.CDS.1972, Psychrobacter_glaciei_A18_bc62__testmultiplegenomes.RAST.CDS.1970, Psychrobacter_glaciei_A18_bc62__testmultiplegenomes.RAST.CDS.217, Psychrobacter_glaciei_A18_bc62__testmultiplegenomes.RAST.CDS.61, Psychrobacter_glaciei_A18_bc62__testmultiplegenomes.RAST.CDS.2427, Psychrobacter_glaciei_A18_bc62__testmultiplegenomes.RAST.CDS.2328, Psychrobacter_glaciei_A18_bc62__testmultiplegenomes.RAST.CDS.1897, Psychrobacter_glaciei_A18_bc62__testmultiplegenomes.RAST.CDS.59, Psychrobacter_glaciei_A18_bc62__testmultiplegenomes.RAST.CDS.931, Psychrobacter_glaciei_A18_bc62__testmultiplegenomes.RAST.CDS.2999, Psychrobacter_glaciei_A18_bc62__testmultiplegenomes.RAST.CDS.1849, Psychrobacter_glaciei_A18_bc62__testmultiplegenomes.RAST.CDS.1043, Psychrobacter_glaciei_A18_bc62__testmultiplegenomes.RAST.CDS.2497, Psychrobacter_glaciei_A18_bc62__testmultiplegenomes.RAST.CDS.1894, Psychrobacter_glaciei_A18_bc62__testmultiplegenomes.RAST.CDS.1896